Organism: Fragaria vesca
Source: MapMan bin assignment (PLAZA 5.0)

Genes assigned to this bin (3):
- FvH4_7g08523
- FvH4_5g11350
- FvH4_5g04980

MapMan bin: Nucleotide metabolism > purines > ribonucleotide (RN) anabolism > adenylosuccinate lyase
Identifier: 6.1.1.8
Parent bin: Nucleotide metabolism > purines > ribonucleotide (RN) anabolism
